MapMan bin: Cellular respiration > oxidative phosphorylation > NADH dehydrogenase complex > non-core modules > alpha subcomplex > component NDUFA3
Species: Solanum tuberosum
Database: MapMan bin assignment (PLAZA 5.0)
Identifier: 2.4.1.4.1.3
Parent bin: Cellular respiration > oxidative phosphorylation > NADH dehydrogenase complex > non-core modules > alpha subcomplex

Genes assigned to this bin (1):
- LOC102587205 (fiber protein Fb11)
